Organism: Zea mays CML277
Source: MaizeGDB_E2P2_CML277 E2P2 pathway table (computationally predicted pathway/genome database)

Steps:
1. UDP-α-D-glucose + H2O + 2 NAD+ => UDP-α-D-glucuronate + 2 NADH + 3 H+ (EC 1.1.1.22)
   enzyme: UDP-glucose 6-dehydrogenase, encoded by Zm00024ab050900, Zm00024ab058530, Zm00024ab218190

Genes (3): Zm00024ab050900, Zm00024ab058530, Zm00024ab218190

The pathway described above is: UDP-α-D-glucuronate biosynthesis (from UDP-glucose)

Identifier: PWY-7346
Synonyms: UDP-α-D-glucuronate biosynthesis; UDP-glucuronic acid biosynthesis (from UDP-glucose); UDP-GlcA biosynthesis
Pathway class: UDP-sugar Biosynthesis
Part of: UDP-α-D-xylose biosynthesis
Linked pathways: UDP-α-D-glucose -> UDP-α-D-glucose biosynthesis I
Evidence in the reference record: experimental

Summary (from the reference record of this pathway):
General Background UDP-α-D-glucuronate is a common compound found in all kingdoms of life. In some Gram-negative bacteria it is a precursor for synthesis of the O-antigen, a component of the outer membrane lipopolysaccharides (see superpathway of UDP-glucose-derived O-antigen building blocks biosynthesis), or of cell wall components such as colanic acid (see colanic acid building blocks biosynthesis). In some Gram-positive bacteria it is involved in the synthesis of the capsular polysaccharide [PMID 7929009]. In plants a large amount of the cell-wall biomass is derived from UDP-α-D-glucuronate through the complex interconversion of nucleotide sugars (for review see [PMID 15134748]). UDP-α-D-glucuronate is converted to a number of other sugars including UDP-α-D-galacturonate, UDP-α-D-xylose and UDP-β-L-arabinopyranose (see UDP-sugars interconversion), which form diverse plant cell wall hemicellulose polymers. In animals UDP-α-D-glucuronate is an intermediate in the synthesis of L-ascorbate by certain organsisms (see L-ascorbate biosynthesis IV and L-ascorbate biosynthesis V). The other anomeric form, β-D-glucuronate, is found in glycosaminoglycan side chains of proteoglycan core proteins and polymers, such as hyaluronan and chondroitin sulfate. It is also the substrate for liver glucuronosyltransferases that glucuronidate xenobiotics and some endogenous compounds in an important pathway for the metabolism of toxins and drugs. The resulting glucuronides are rapidly excreted through the biliary tract or kidneys (in [PMID 9737970]). About This Pathway The most common route for formation of UDP-α-D-glucuronate is by the hydroxylation of UDP-α-D-glucose, catalyzed by EC 1.1.1.22, UDP-glucose 6-dehydrogenase. A second route has been observed in plants, starting with the polyol myo-inositol (see UDP-α-D-glucuronate biosynthesis (from myo-inositol)).
